Organism: Chenopodium quinoa
Source: MapMan bin assignment (MapMan store resource 546)

Genes assigned to this bin (2):
- aur62001230-ra
- aur62022090-ra

MapMan bin: RNA processing > organelle machinery > RNA homeostasis > plastidial mRNA stabilisation > ribonucleoprotein (CP31)
Identifier: 16.6.3.3.2
Parent bin: RNA processing > organelle machinery > RNA homeostasis > plastidial mRNA stabilisation
